Organism: Olea europaea
Source: MapMan bin assignment (PLAZA 5.0)

Genes assigned to this bin (1):
- Oeu005456.1

MapMan bin: Amino acid metabolism > biosynthesis > shikimate family > tryptophan > tryptophan synthase heterodimer > subunit beta
Identifier: 4.1.5.3.5.2
Parent bin: Amino acid metabolism > biosynthesis > shikimate family > tryptophan > tryptophan synthase heterodimer
